Propionimicrobium sp. PCR01-08-3

Carbohydrate-active enzymes of this genome, by CAZy family (locus or protein name [GenBank protein]).
Taxonomy ID: 3052086
Lineage: cellular organisms; Bacteria; Bacillati; Actinomycetota; Actinomycetes; Propionibacteriales; Propionibacteriaceae; Propionimicrobium; unclassified Propionimicrobium
Glycoside Hydrolases (GH) in 29 proteins; GlycosylTransferases (GT) in 34 proteins; Carbohydrate Esterases (CE) in 3 proteins; Carbohydrate-Binding Modules (CBM) in 6 proteins

GH2
  QQ658_09875 [WIY81828.1]
GH3
  QQ658_10990 [WIY82035.1]
  QQ658_09270 [WIY81714.1]
GH13
  QQ658_05680 [WIY83835.1]
  QQ658_04840 (TreY) [WIY83684.1]
  QQ658_12235 [WIY82256.1]
  QQ658_13470 [WIY82493.1]
GH15
  QQ658_09845 [WIY81822.1]
GH20
  QQ658_12900 [WIY84267.1]
GH23
  QQ658_10135 (fragment) [WIY81874.1]
GH28
  QQ658_07565 [WIY81409.1]
GH31
  QQ658_09670 [WIY81788.1]
GH32
  QQ658_03555 [WIY83445.1]
  QQ658_00405 (fragment) [WIY82859.1]
GH65
  QQ658_11275 [WIY82083.1]
  QQ658_11065 [WIY84247.1]
GH77
  QQ658_13005 (MalQ) [WIY82402.1]
  QQ658_02930 (MalQ) [WIY83331.1]
GH88
  QQ658_04800 [WIY83676.1]
GH106
  QQ658_12870 [WIY82379.1]
GH120
  QQ658_03115 [WIY83365.1]
GH127
  QQ658_10280 [WIY81901.1]
GHnc
  QQ658_15105 [WIY84337.1]
  QQ658_02365 [WIY83226.1]
  QQ658_02360 [WIY83225.1]
GT2
  QQ658_14170 [WIY82626.1]
  QQ658_14160 [WIY82624.1]
  QQ658_14260 [WIY82643.1]
  QQ658_14195 [WIY82631.1]
  QQ658_07305 [WIY84139.1]
  QQ658_09450 [WIY81748.1]
  QQ658_14255 [WIY82642.1]
GT4
  QQ658_00785 [WIY82932.1]
  QQ658_07070 [WIY84092.1]
  QQ658_04205 [WIY83564.1]
  QQ658_09725 (GlgA) [WIY81799.1]
  QQ658_06950 [WIY84068.1]
  QQ658_13410 [WIY82481.1]
  QQ658_02350 [WIY83223.1]
  QQ658_01095 (fragment) [WIY84289.1]
  QQ658_02480 [WIY83248.1]
  QQ658_04065 [WIY83538.1]
  QQ658_01110 [WIY82994.1]
  QQ658_11745 [WIY82170.1]
  QQ658_14180 [WIY82628.1]
GT9
  QQ658_11765 [WIY82174.1]
  QQ658_11755 [WIY82172.1]
  QQ658_11725 [WIY82166.1]
GT28
  QQ658_08905 (MurG) [WIY81645.1]
GT35
  QQ658_05685 (GlgP) [WIY83836.1]
GT39
  QQ658_01200 [WIY84290.1]
GT51
  QQ658_13495 [WIY82498.1]
  QQ658_11560 [WIY82136.1]
GT116
  QQ658_14220 (fragment) [WIY82635.1]
GT119
  QQ658_08910 [WIY81646.1]
  QQ658_14960 [WIY82771.1]
GTnc
  QQ658_11710 [WIY82163.1]
  QQ658_15055 [WIY84327.1]
  QQ658_11750 (fragment) [WIY82171.1]
CE9
  QQ658_07500 (NagA) [WIY81396.1]
  QQ658_09200 [WIY81700.1]
CE14
  QQ658_10075 (McA) [WIY81862.1]
CBM48+GH13
  QQ658_04425 [WIY83608.1]
  QQ658_04835 (TreZ) [WIY83683.1]
  QQ658_05675 (GlgB) [WIY83834.1]
  QQ658_05690 (GlgX) [WIY83837.1]
CBM50+CBM50
  QQ658_13775 [WIY82553.1]
CBMnc
  QQ658_13460 [WIY82491.1]